# Pyrimidine metabolism - Marinobacter metalliresistant
KEGG pathway mmee00240
Organism: Marinobacter metalliresistant (Prokaryotes > Bacteria > other Gammaproteobacteria > Marinobacter)
Derived from the reference map by orthology, which does not show that the pathway is active here.
Class: Metabolism > Nucleotide metabolism

## Pyrimidine deoxyribonucleotide biosynthesis, UDP => dTTP (module M00938, complete in this genome)
Step 1: UDP => dUDP. dUDP + Thioredoxin disulfide + H2O <=> Thioredoxin + UDP (R02018, EC 1.17.4.1). Catalysed by ribonucleoside-diphosphate reductase alpha chain: NLK58_01150, NLK58_13430; ribonucleoside-diphosphate reductase beta chain: NLK58_13435.
Step 2: dUDP <=> dUTP. ATP + dUDP <=> ADP + dUTP (R02331, EC 2.7.4.6). Catalysed by nucleoside-diphosphate kinase: ndk (NLK58_01355).
Step 3: dUTP => dUMP. dUTP + H2O <=> dUMP + Diphosphate (R02100, EC 3.6.1.23). Catalysed by dUTP diphosphatase: dut (NLK58_11200).
Step 4: dUMP => dTMP. dUMP + 5,10-Methylenetetrahydrofolate <=> Dihydrofolate + dTMP (R02101, EC 2.1.1.45). Catalysed by thymidylate synthase: NLK58_17820.
Step 5: dTMP => dTDP. ATP + dTMP <=> ADP + dTDP (R02094, EC 2.7.4.9). Catalysed by dTMP kinase: tmk (NLK58_04795).
Step 6: dTDP <=> dTTP. ATP + dTDP <=> ADP + dTTP (R02093, EC 2.7.4.6). Catalysed by nucleoside-diphosphate kinase: ndk.

## Pyrimidine ribonucleotide biosynthesis, UMP => UDP/UTP,CDP/CTP (module M00052, complete in this genome)
Step 1: UMP <=> UDP. ATP + UMP <=> ADP + UDP (R00158, EC 2.7.4.22). Catalysed by uridylate kinase: pyrH (NLK58_20090).
Step 2: UDP <=> UTP. ATP + UDP <=> ADP + UTP (R00156, EC 2.7.4.6). Catalysed by nucleoside-diphosphate kinase: ndk.
Step 3: UTP => CTP. ATP + UTP + Ammonia <=> ADP + Orthophosphate + CTP (R00571, EC 6.3.4.2). Catalysed by CTP synthase: NLK58_00155. Alternatively: ATP + UTP + L-Glutamine + H2O <=> ADP + Orthophosphate + CTP + L-Glutamate (R00573, EC 6.3.4.2). Catalysed by CTP synthase: NLK58_00155.
Step 4: CTP <=> CDP. ATP + CDP <=> ADP + CTP (R00570, EC 2.7.4.6). Catalysed by nucleoside-diphosphate kinase: ndk.

## Deoxyribonucleotide biosynthesis, ADP/GDP/CDP/UDP => dATP/dGTP/dCTP/dUTP (module M00053, complete in this genome)
Step 1: ADP => dADP. dADP + Thioredoxin disulfide + H2O <=> Thioredoxin + ADP (R02017, EC 1.17.4.1). Catalysed by ribonucleoside-diphosphate reductase alpha chain: NLK58_01150, NLK58_13430; ribonucleoside-diphosphate reductase beta chain: NLK58_13435.
Step 2: dADP => dATP. ATP + dADP <=> ADP + dATP (R01137, EC 2.7.4.6). Catalysed by nucleoside-diphosphate kinase: ndk.
Step 3: New starting compound: GDP => dGDP. dGDP + Thioredoxin disulfide + H2O <=> GDP + Thioredoxin (R02019, EC 1.17.4.1). Catalysed by ribonucleoside-diphosphate reductase alpha chain: NLK58_01150, NLK58_13430; ribonucleoside-diphosphate reductase beta chain: NLK58_13435.
Step 4: dGDP => dGTP. ATP + dGDP <=> ADP + dGTP (R01857, EC 2.7.4.6). Catalysed by nucleoside-diphosphate kinase: ndk.
Step 5: New starting compound: CDP => dCDP. dCDP + Thioredoxin disulfide + H2O <=> Thioredoxin + CDP (R02024, EC 1.17.4.1). Catalysed by ribonucleoside-diphosphate reductase alpha chain: NLK58_01150, NLK58_13430; ribonucleoside-diphosphate reductase beta chain: NLK58_13435.
Step 6: dCDP <=> dCTP. ATP + dCDP <=> ADP + dCTP (R02326, EC 2.7.4.6). Catalysed by nucleoside-diphosphate kinase: ndk.
Step 7: New starting compound: UDP => dUDP. Reaction R02018 (NLK58_01150, NLK58_13430, NLK58_13435), as in step 1 of module M00938.
Step 8: dUDP <=> dUTP. Reaction R02331 (ndk), as in step 2 of module M00938.

## De novo pyrimidine biosynthesis, glutamine (+ PRPP) => UMP (module M00051, partly present)
Step 1: L-Glutamine => Carbamoyl phosphate. 2 ATP + L-Glutamine + HCO3- + H2O <=> 2 ADP + Orthophosphate + L-Glutamate + Carbamoyl phosphate (R00575, EC 6.3.5.5). Catalysed by carbamoyl-phosphate synthase large subunit: carB (NLK58_10240); carbamoyl-phosphate synthase small subunit: carA (NLK58_10245).
Step 2: Carbamoyl phosphate => N-Carbamoyl-L-aspartate. Carbamoyl phosphate + L-Aspartate <=> Orthophosphate + N-Carbamoyl-L-aspartate (R01397, EC 2.1.3.2). Catalysed by aspartate carbamoyltransferase catalytic subunit: NLK58_14055.
Step 3: N-Carbamoyl-L-aspartate <=> (S)-Dihydroorotate. (S)-Dihydroorotate + H2O <=> N-Carbamoyl-L-aspartate (R01993, EC 3.5.2.3). Catalysed by dihydroorotase: NLK58_14060, pyrC (NLK58_20320).
Step 4: (S)-Dihydroorotate <=> Orotate. (S)-Dihydroorotate + Fumarate <=> Orotate + Succinate (R01867, EC 1.3.98.1). Catalysed by dihydroorotate dehydrogenase (fumarate): NLK58_11540, NLK58_19275. Alternatively: (S)-Dihydroorotate + Quinone <=> Orotate + Hydroquinone (R01868, EC 1.3.5.2). Catalysed by dihydroorotate dehydrogenase: NLK58_00870, NLK58_09015.
Step 5: Orotate + 5-Phospho-alpha-D-ribose 1-diphosphate <=> Orotidine 5'-phosphate. Orotidine 5'-phosphate + Diphosphate <=> Orotate + 5-Phospho-alpha-D-ribose 1-diphosphate (R01870, EC 2.4.2.10). Catalysed by orotate phosphoribosyltransferase: pyrE (NLK58_15755).
Step 6: Orotidine 5'-phosphate => UMP. Orotidine 5'-phosphate <=> UMP + CO2 (R00965, EC 4.1.1.23). Catalysed by orotidine-5'-phosphate decarboxylase: pyrF (NLK58_00835).

## Further reactions
* Uracil => UMP. UMP + Diphosphate <=> Uracil + 5-Phospho-alpha-D-ribose 1-diphosphate (R00966, EC 2.4.2.9). Catalysed by uracil phosphoribosyltransferase: upp (NLK58_05315); pyrimidine operon attenuation protein / uracil phosphoribosyltransferase: pyrR (NLK58_14050).
* UMP => Uridine. UMP + H2O <=> Uridine + Orthophosphate (R00963, EC 3.1.3.5). Catalysed by 5'/3'-nucleotidase: surE (NLK58_00190).
* UMP => Uracil. UMP + H2O <=> Uracil + D-Ribose 5-phosphate (R12955, EC 3.2.2.10). Catalysed by pyrimidine/purine-5'-nucleotide nucleosidase: ppnN (NLK58_11655).
* Uridine <=> Uracil. Uridine + Orthophosphate <=> Uracil + alpha-D-Ribose 1-phosphate (R01876, EC 2.4.2.2). Catalysed by purine/pyrimidine-nucleoside phosphorylase: NLK58_07230.
* dUMP => dUDP. ATP + dUMP <=> ADP + dUDP (R02098, EC 2.7.4.9). Catalysed by dTMP kinase: tmk.
* dUMP => Deoxyuridine. dUMP + H2O <=> Deoxyuridine + Orthophosphate (R02102, EC 3.1.3.5, 3.1.3.89). Catalysed by 5'/3'-nucleotidase: surE; 5'-deoxynucleotidase: yfbR (NLK58_12210).
* Deoxyuridine <=> Uracil. Deoxyuridine + Orthophosphate <=> Uracil + 2-Deoxy-D-ribose 1-phosphate (R02484, EC 2.4.2.4). Catalysed by thymidine phosphorylase: NLK58_09410, NLK58_09490.
* dTMP => Thymidine. dTMP + H2O <=> Thymidine + Orthophosphate (R01569, EC 3.1.3.5, 3.1.3.89). Catalysed by 5'/3'-nucleotidase: surE; 5'-deoxynucleotidase: yfbR.
* dTMP => Thymine. dTMP + H2O <=> Thymine + 2-Deoxy-D-ribose 1-phosphate (R12956, EC 3.2.2.10). Catalysed by pyrimidine/purine-5'-nucleotide nucleosidase: ppnN.
* Thymidine <=> Thymine + 2-Deoxy-D-ribose 1-phosphate. Thymidine + Orthophosphate <=> Thymine + 2-Deoxy-D-ribose 1-phosphate (R01570, EC 2.4.2.2, 2.4.2.4). Catalysed by thymidine phosphorylase: NLK58_09410, NLK58_09490; purine/pyrimidine-nucleoside phosphorylase: NLK58_07230.
* dTTP => dTMP. dTTP + H2O <=> dTMP + Diphosphate (R11323, EC 3.6.1.9, 3.6.1.-). Catalysed by nucleoside triphosphate diphosphatase: mazG (NLK58_18525); nucleoside triphosphate pyrophosphatase: NLK58_06640.
* UTP => UMP. UTP + H2O <=> UMP + Diphosphate (R00662, EC 3.6.1.9, 3.6.1.-). Catalysed by nucleoside triphosphate diphosphatase: mazG; nucleoside triphosphate pyrophosphatase: NLK58_06640.
* CTP => CMP. CTP + H2O <=> CMP + Diphosphate (R00515, EC 3.6.1.9, 3.6.1.-). Catalysed by nucleoside triphosphate diphosphatase: mazG; nucleoside triphosphate pyrophosphatase: NLK58_06640.
* CMP => Cytosine. CMP + H2O <=> Cytosine + D-Ribose 5-phosphate (R00510, EC 3.2.2.10). Catalysed by pyrimidine/purine-5'-nucleotide nucleosidase: ppnN.
* Cytosine <=> Cytidine. Cytidine + Orthophosphate <=> Cytosine + alpha-D-Ribose 1-phosphate (R02296, EC 2.4.2.2). Catalysed by purine/pyrimidine-nucleoside phosphorylase: NLK58_07230.
* CMP => Cytidine. CMP + H2O <=> Cytidine + Orthophosphate (R00511, EC 3.1.3.5). Catalysed by 5'/3'-nucleotidase: surE.
* CMP <=> CDP. ATP + CMP <=> ADP + CDP (R00512, EC 2.7.4.25). Catalysed by CMP/dCMP kinase: cmk (NLK58_00810).
* dCMP => Deoxycytidine. dCMP + H2O <=> Deoxycytidine + Orthophosphate (R01664, EC 3.1.3.5, 3.1.3.89). Catalysed by 5'/3'-nucleotidase: surE; 5'-deoxynucleotidase: yfbR.
* dCMP <=> dCDP. ATP + dCMP <=> ADP + dCDP (R01665, EC 2.7.4.25). Catalysed by CMP/dCMP kinase: cmk.
* 2'-Deoxy-5-hydroxymethylcytidine-5'-diphosphate => 2'-Deoxy-5-hydroxymethylcytidine-5'-triphosphate. 2'-Deoxy-5-hydroxymethylcytidine-5'-diphosphate + ATP <=> 2'-Deoxy-5-hydroxymethylcytidine-5'-triphosphate + ADP (R00139, EC 2.7.4.6). Catalysed by nucleoside-diphosphate kinase: ndk.
* dCTP => dUTP. dCTP + H2O <=> dUTP + Ammonia (R02325, EC 3.5.4.13). Catalysed by dCTP deaminase: dcd (NLK58_00265).
* 3'-UMP => Uridine. 3'-UMP + H2O <=> Uridine + Orthophosphate (R01877, EC 3.1.3.6). Catalysed by 5'/3'-nucleotidase: surE.
* 3'-CMP => Cytidine. 3'-CMP + H2O <=> Cytidine + Orthophosphate (R02370, EC 3.1.3.6). Catalysed by 5'/3'-nucleotidase: surE.

## Modules complete in this genome
* Pyrimidine ribonucleotide biosynthesis, UMP => UDP/UTP,CDP/CTP (M00052)
* Deoxyribonucleotide biosynthesis, ADP/GDP/CDP/UDP => dATP/dGTP/dCTP/dUTP (M00053)
* Pyrimidine deoxyribonucleotide biosynthesis, UDP => dTTP (M00938)
